Organism: Bactrocera dorsalis. Proteins placed by automatic annotation (unreviewed entries).

Sub-pathway: FMN from riboflavin (ATP route)
Step 1 of 1: riboflavin kinase (EC 2.7.1.26). Genes: LOC105222717 (A0A034VVF9)
  riboflavin + ATP = FMN + ADP + H(+) [RHEA:14357]

Pathway: FMN biosynthesis (cofactor biosynthesis) in Bactrocera dorsalis.
